A KEGG organism pathway
Organism: Pseudomonas silesiensis (Prokaryotes > Bacteria > other Gammaproteobacteria > Pseudomonas)
Derived from the reference map by orthology, which does not show that the pathway is active here.

## Genes
PMA3_01905: channel protein TolC [K12340]
PMA3_24985: channel protein TolC [K12340]
PMA3_24975: hemolysin secretion protein D [K11003]
PMA3_24980: peptidase C39 [K11004]
PMA3_17595: secretion type II protein [K02453]
PMA3_17670: type II secretion system protein [K02455]
PMA3_17665: type II secretion system protein GspG [K02456]
PMA3_17585: type II secretion system protein G [K02456]
PMA3_17590: general secretion pathway protein GspG [K02456]
PMA3_17620: general secretion pathway protein GspE [K02454; EC 7.4.2.8]
PMA3_28965: type II secretion system protein E [K02454; EC 7.4.2.8]
secD (PMA3_24285): preprotein translocase subunit SecD [K03072]
PMA3_24280: preprotein translocase subunit SecF [K03074]
PMA3_27315: preprotein translocase subunit SecE [K03073]
PMA3_25495: preprotein translocase subunit SecG [K03075]
secY (PMA3_27150): preprotein translocase subunit SecY [K03076]
PMA3_24290: preprotein translocase subunit YajC [K03210]
PMA3_30060: membrane protein insertase YidC [K03217]
secA (PMA3_23335): preprotein translocase subunit SecA [K03070; EC 7.4.2.8]
PMA3_28535: signal recognition particle-docking protein FtsY [K03110]
PMA3_01145: preprotein translocase subunit SecB [K03071]
PMA3_04450: signal recognition particle protein [K03106; EC 3.6.5.4]
tatA (PMA3_01365): preprotein translocase subunit SecA [K03116]
tatB (PMA3_01360): Sec-independent protein translocase TatB [K03117]
PMA3_01355: twin-arginine protein translocation system subunit TatC [K03118]
PMA3_20010: ShlB family hemolysin secretion/activation protein [K11017]
PMA3_20005: filamentous hemagglutinin [K11016]
PMA3_08005: type IV secretion protein Rhs [K11904]
PMA3_11370: type IV secretion protein Rhs [K11904]
PMA3_17050: type IV secretion protein Rhs [K11904]
PMA3_08355: hypothetical protein [K11904]
PMA3_08390: type IV secretion protein Rhs [K11904]
PMA3_02610: type VI secretion protein [K11904]
PMA3_10565: type IV secretion protein Rhs [K11904]
PMA3_08210: type IV secretion protein Rhs [K11904]
PMA3_11270: fimbrial protein [K11903]
PMA3_10555: Hcp family T6SS protein CtsH1 [K11903]
PMA3_12760: fimbrial protein [K11903]
PMA3_10600: type VI secretion protein [K11906]
PMA3_11300: hypothetical protein [K11906]
PMA3_10580: type VI secretion protein VasK [K11891]
PMA3_11275: hypothetical protein [K11891]
PMA3_11285: ImcF-like family protein [K11891]
PMA3_08385: type VI secretion protein VasK [K11891]
PMA3_11290: type VI secretion system protein ImpK [K11892]
PMA3_10545: type IV secretion protein DotU [K11892]
PMA3_11305: ClpV1 family T6SS ATPase [K11907]
PMA3_10560: ClpV1 family T6SS ATPase [K11907]

This pathway is Bacterial secretion system - Pseudomonas silesiensis.
KEGG pathway psil03070
Class: Environmental Information Processing > Membrane transport

Gram-negative bacteria secrete a wide range of proteins whose functions include biogenesis of organelles, such as pilli and flagella, nutrient acquisition, virulence, and efflux of drugs and other toxins. Six distinct secretion systems have been shown to mediate protein export through the inner and outer membranes of Gram-negative bacteria. These pathways are highly conserved throughout the Gram-negative bacterial species. In Gram-positive bacteria, secreted proteins are commonly translocated across the single membrane by the Sec pathway or the two-arginine (Tat) pathway.
